Pyridoxal 5'-phosphate biosynthesis in Pelotomaculum propionicicum

Class: Cofactor biosynthesis. Proteins placed by automatic annotation (unreviewed entries).

Member: pyridoxal 5'-phosphate synthase (glutamine hydrolyzing) (EC 4.3.3.6). Genes: pdxS_1 (Pmgp_00123, A0A4Y7RY94)
  aldehydo-D-ribose 5-phosphate + D-glyceraldehyde 3-phosphate + L-glutamine = pyridoxal 5'-phosphate + L-glutamate + phosphate + 3 H2O + H(+) [RHEA:31507]
Member: pyridoxal 5'-phosphate synthase (glutamine hydrolyzing) (EC 4.3.3.6); glutaminase (EC 3.5.1.2). Genes: pdxT (Pmgp_00124, A0A4Y7RXT0)
  aldehydo-D-ribose 5-phosphate + D-glyceraldehyde 3-phosphate + L-glutamine = pyridoxal 5'-phosphate + L-glutamate + phosphate + 3 H2O + H(+) [RHEA:31507]
  L-glutamine + H2O = L-glutamate + NH4(+) [RHEA:15889]
